One subsystem of EMBL GEMs Rheinheimera texasensis DSM 17496, a genome-scale metabolic model of Rheinheimera texasensis DSM 17496: 42 reactions and 29 genes.
The model file names no subsystems; reactions are grouped by the subsystem or pathway that their identifiers have in BiGG, VMH, KEGG or MetaCyc, so a group may be only a fragment of its pathway.

1. KDO(2)-lipid IV A transport via ABC system (periplasm to extracellular)
   ATP [cytosol] + H2O [cytosol] + KDO(2)-lipid IV(A) [periplasm] -> ADP [cytosol] + H+ [cytosol] + Phosphate [cytosol] + KDO(2)-lipid IV(A) [extracellular space]
   Genes: WP_031566776.1 and WP_031566779.1 and WP_031567306.1 and WP_031567308.1 and WP_051685818.1

2. 3-deoxy -D-manno-octulosonic -acid 8-phosphate synthase, EC 2.5.1.55
   D-Arabinose 5-phosphate + H2O + Phosphoenolpyruvate -> 3-Deoxy-D-manno-octulosonate 8-phosphate + Phosphate  (cytosol)
   Genes: WP_031568478.1

3. 3-deoxy-manno-octulosonate-8-phosphatase, EC 3.1.3.45
   H2O + 3-Deoxy-D-manno-octulosonate 8-phosphate -> 3-Deoxy-D-manno-2-octulosonate + Phosphate  (cytosol)
   Genes: WP_031566782.1

4. 3-deoxy-manno-octulosonate cytidylyltransferase, EC 2.7.7.38
   CTP + 3-Deoxy-D-manno-2-octulosonate -> CMP-3-deoxy-D-manno-octulosonate + Diphosphate  (cytosol)
   Genes: WP_031570712.1

5. 3-deoxy-D-manno-octulosonic acid transferase, EC 2.4.99.12
   CMP-3-deoxy-D-manno-octulosonate + 2,3,2'3'-Tetrakis(beta-hydroxymyristoyl)-D-glucosaminyl-1,6-beta-D-glucosamine 1,4'-bisphosphate -> CMP + H+ + KDO-lipid IV(A)  (cytosol)
   Genes: WP_031568215.1

6. 3-deoxy-D-manno-octulosonic acid transferase, EC 2.4.99.13
   CMP-3-deoxy-D-manno-octulosonate + KDO-lipid IV(A) -> CMP + H+ + KDO(2)-lipid IV(A)  (cytosol)
   Genes: WP_031568215.1

7. Endotoxin Synthesis (lauroyl transferase), EC 2.3.1.241
   Dodecanoyl-ACP (n-C12:0ACP) + KDO(2)-lipid IV(A) -> Acyl carrier protein + KDO(2)-lipid IV(A) with laurate  (cytosol)
   Genes: WP_031567271.1

8. UDP-N-acetylglucosamine acyltransferase, EC 2.3.1.129
   (R)-3-Hydroxytetradecanoyl-[acyl-carrier protein] + UDP-N-acetyl-D-glucosamine <-> Acyl carrier protein + UDP-3-O-(3-hydroxytetradecanoyl)-N-acetylglucosamine  (cytosol)
   Genes: WP_031571639.1 or (WP_031564929.1 and WP_031571639.1)

9. UDP-3-O-acetylglucosamine deacetylase, EC 3.5.1.108
   H2O + UDP-3-O-(3-hydroxytetradecanoyl)-N-acetylglucosamine -> Acetate + UDP-3-O-(3-hydroxytetradecanoyl)-D-glucosamine  (cytosol)
   Genes: WP_031568826.1

10. UDP-3-O-(3-hydroxymyristoyl)glucosamine acyltransferase, EC 2.3.1.191
   (R)-3-Hydroxytetradecanoyl-[acyl-carrier protein] + UDP-3-O-(3-hydroxytetradecanoyl)-D-glucosamine -> Acyl carrier protein + H+ + UDP-2,3-bis(3-hydroxytetradecanoyl)glucosamine  (cytosol)
   Genes: WP_031571635.1

11. Lipid A disaccaride synthase, EC 2.4.1.182
   2,3-Bis(3-hydroxytetradecanoyl)-beta-D-glucosaminyl 1-phosphate + UDP-2,3-bis(3-hydroxytetradecanoyl)glucosamine -> H+ + Lipid A Disaccharide + UDP  (cytosol)
   Genes: WP_031571640.1

12. Tetraacyldisaccharide 4'kinase, EC 2.7.1.130
   ATP + Lipid A Disaccharide -> ADP + H+ + 2,3,2'3'-Tetrakis(beta-hydroxymyristoyl)-D-glucosaminyl-1,6-beta-D-glucosamine 1,4'-bisphosphate  (cytosol)
   Genes: WP_031570716.1

13. UDP-sugar hydrolase, EC 3.6.1.54
   H2O + UDP-2,3-bis(3-hydroxytetradecanoyl)glucosamine -> 2 H+ + 2,3-Bis(3-hydroxytetradecanoyl)-beta-D-glucosaminyl 1-phosphate + UMP  (cytosol)
   Genes: WP_031571733.1

14. Endotoxin Synthesis (myristoyl transferase), EC 2.3.1.243
   KDO(2)-lipid IV(A) with laurate + Myristoyl-ACP (n-C14:0ACP) -> Acyl carrier protein + KDO(2)-lipid (A)  (cytosol)

15. Heptosyltransferase I (LPS core synthesis), EC 2.4
   ADP-L-glycero-D-manno-heptose + KDO(2)-lipid (A) -> ADP + H+ + Heptosyl-kdo2-lipidA  (cytosol)

16. Heptosyltransferase II (LPS core synthesis), EC 2
   ADP-L-glycero-D-manno-heptose + Heptosyl-kdo2-lipidA -> ADP + H+ + Heptosyl-heptosyl-kdo2-lipidA  (cytosol)
   Genes: WP_051685893.1

17. LPS heptose kinase I (LPS core synthesis)
   ATP + Heptosyl-heptosyl-kdo2-lipidA -> ADP + H+ + Phospho-heptosyl-heptosyl-kdo2-lipidA  (cytosol)

18. Heptosyltransferase III (LPS core synthesis)
   ADP-L-glycero-D-manno-heptose + Phospho-heptosyl-heptosyl-kdo2-lipidA -> ADP + H+ + Heptosyl-phospho-heptosyl-heptosyl-kdo2-lipidA  (cytosol)
   Genes: WP_051685893.1

19. LPS heptose kinase II (LPS core synthesis)
   ATP + Heptosyl-phospho-heptosyl-heptosyl-kdo2-lipidA -> ADP + H+ + Phospho-heptosyl-phospho-heptosyl-heptosyl-kdo2-lipidA  (cytosol)

20. 3-deoxy-D-manno-octulosonic acid transferase III (LPS core biosynthesis)
   CMP-3-deoxy-D-manno-octulosonate + Phospho-heptosyl-phospho-heptosyl-heptosyl-kdo2-lipidA -> CMP + H+ + Kdo-phospho-heptosyl-phospho-heptosyl-heptosyl-kdo2-lipidA  (cytosol)

21. Rhamnosyltransferase I (LPS core biosynthesis)
   DTDP-L-rhamnose + Kdo-phospho-heptosyl-phospho-heptosyl-heptosyl-kdo2-lipidA -> DTDP + H+ + Inner core oligosaccharide lipid A (E coli)  (cytosol)

22. Glucosyltransferase I (LPS core synthesis)
   Inner core oligosaccharide lipid A (E coli) + UDPglucose -> Glucosyl-inner core oligosaccharide lipid A + H+ + UDP  (cytosol)

23. Galactosyltransferase I (LPS core synthesis)
   Glucosyl-inner core oligosaccharide lipid A + UDPglucose -> Galactosyl-glucosyl-inner core oligosaccharide lipid A + H+ + UDP  (cytosol)

24. Glucosyltransferase II (LPS core synthesis)
   Galactosyl-glucosyl-inner core oligosaccharide lipid A + UDPglucose -> Glucosyl-galactosyl-glucosyl-inner core oligosaccharide lipid A + H+ + UDP  (cytosol)

25. Glucosyltransferase III (LPS core synthesis)
   Glucosyl-galactosyl-glucosyl-inner core oligosaccharide lipid A + UDPglucose -> Glucosyl-glucosyl-galactosyl-glucosyl-inner core oligosaccharide lipid A + H+ + UDP  (cytosol)

26. Heptosyltransferase IV (LPS core synthesis), EC 2.4.1.56
   ADP-L-glycero-D-manno-heptose + Glucosyl-glucosyl-galactosyl-glucosyl-inner core oligosaccharide lipid A -> ADP + Core oligosaccharide lipid A + H+  (cytosol)

27. Core oligosaccharide lipid A transport via ABC system (periplasm)
   ATP [cytosol] + Core oligosaccharide lipid A [cytosol] + H2O [cytosol] -> ADP [cytosol] + H+ [cytosol] + Phosphate [cytosol] + Core oligosaccharide lipid A [periplasm]
   Genes: WP_051686144.1

28. Core oligosaccharide lipid A transport via ABC system (periplasm to extracellular)
   ATP [cytosol] + H2O [cytosol] + Core oligosaccharide lipid A [periplasm] -> ADP [cytosol] + H+ [cytosol] + Phosphate [cytosol] + Core oligosaccharide lipid A [extracellular space]
   Genes: WP_031566776.1 and WP_031566779.1 and WP_031567306.1 and WP_031567308.1 and WP_051685818.1

29. Lipid A transport via ABC system (periplasm)
   ATP [cytosol] + H2O [cytosol] + KDO(2)-lipid (A) [cytosol] -> ADP [cytosol] + H+ [cytosol] + Phosphate [cytosol] + KDO(2)-lipid (A) [periplasm]
   Genes: WP_031564825.1 or WP_051686144.1

30. Lipid A transport via ABC system (periplasm to extracellular)
   ATP [cytosol] + H2O [cytosol] + KDO(2)-lipid (A) [periplasm] -> ADP [cytosol] + H+ [cytosol] + Phosphate [cytosol] + KDO(2)-lipid (A) [extracellular space]
   Genes: WP_031566776.1 and WP_031566779.1 and WP_031567306.1 and WP_031567308.1 and WP_051685818.1

31. Phosphoethanolamine transferase (c-C16:1)
   KDO(2)-lipid (A) + Phosphatidylethanolamine (dihexadec-9enoyl, n-C16:1) -> 1,2-Diacyl-sn-glycerol (dihexadec-9-enoyl, n-C16:1) + Phosphoethanolamine KDO(2)-lipid (A)  (periplasm)
   Genes: WP_037046467.1

32. Phosphoethanolamine lipid A transport via ABC system (periplasm to extracellular)
   ATP [cytosol] + H2O [cytosol] + Phosphoethanolamine KDO(2)-lipid (A) [periplasm] -> ADP [cytosol] + H+ [cytosol] + Phosphate [cytosol] + Phosphoethanolamine KDO(2)-lipid (A) [extracellular space]
   Genes: WP_031566776.1 and WP_031566779.1 and WP_031567306.1 and WP_031567308.1 and WP_051685818.1

33. Phosphoethanolamine transferase (c-C16:1)
   KDO(2)-lipid (A) + Phosphatidylethanolamine (dioctadec-11-enoyl, n-C18:1) -> 1,2-Diacyl-sn-glycerol (dioctadec-11-enoyl, n-C18:1) + Phosphoethanolamine KDO(2)-lipid (A)  (periplasm)
   Genes: WP_037046467.1

34. Endotoxin Synthesis (palmitoleoyl ACP)
   Cis-hexadec-9-enoyl-[acyl-carrier protein] (n-C16:1) + KDO(2)-lipid IV(A) -> Acyl carrier protein + KDO(2)-lipid IV(A) with palmitoleoyl  (cytosol)
   Genes: WP_031567271.1

35. Endotoxin Synthesis (myristoyl transferase)
   KDO(2)-lipid IV(A) with palmitoleoyl + Myristoyl-ACP (n-C14:0ACP) -> Acyl carrier protein + Cold adapted KDO(2)-lipid (A)  (cytosol)

36. Lipid (cold) A transport via ABC system (periplasm)
   ATP [cytosol] + H2O [cytosol] + Cold adapted KDO(2)-lipid (A) [cytosol] -> ADP [cytosol] + H+ [cytosol] + Phosphate [cytosol] + Cold adapted KDO(2)-lipid (A) [periplasm]
   Genes: WP_051686144.1

37. Cold lipid A transport via ABC system (periplasm to extracellular)
   ATP [cytosol] + H2O [cytosol] + Cold adapted KDO(2)-lipid (A) [periplasm] -> ADP [cytosol] + H+ [cytosol] + Phosphate [cytosol] + Cold adapted KDO(2)-lipid (A) [extracellular space]
   Genes: WP_031566776.1 and WP_031566779.1 and WP_031567306.1 and WP_031567308.1 and WP_051685818.1

38. Sedoheptulose 7-phosphate isomerase, EC 5.3.1.28
   Sedoheptulose 7-phosphate -> D-Glycero-D-manno-heptose 7-phosphate  (cytosol)
   Genes: WP_031564664.1 or WP_031568209.1 or WP_031568875.1 or WP_037046668.1

39. D-glycero-D-manno-heptose 7-phosphate kinase
   ATP + D-Glycero-D-manno-heptose 7-phosphate -> ADP + D-Glycero-D-manno-heptose 1,7-bisphosphate + H+  (cytosol)
   Genes: WP_031568207.1 or WP_031571357.1

40. D-glycero-D-manno-heptose 1,7-bisphosphate phosphatase
   D-Glycero-D-manno-heptose 1,7-bisphosphate + H2O -> D-Glycero-D-manno-heptose 1-phosphate + Phosphate  (cytosol)
   Genes: WP_031568205.1 or WP_084164524.1

41. D-glycero-D-manno-hepose 1-phosphate adenyltransferase, EC 2.7.7.70
   ATP + D-Glycero-D-manno-heptose 1-phosphate + H+ -> ADP-D-glycero-D-manno-heptose + Diphosphate  (cytosol)
   Genes: WP_031568207.1 or WP_031571357.1

42. ADP-D-glycero-D-manno-heptose epimerase, EC 5.1.3.20
   ADP-D-glycero-D-manno-heptose -> ADP-L-glycero-D-manno-heptose  (cytosol)

Genes: WP_031566776.1, WP_031566779.1, WP_031567306.1, WP_031567308.1, WP_051685818.1, WP_051686144.1, WP_031567271.1, WP_031568207.1, WP_031571357.1, WP_031568205.1, WP_084164524.1, WP_051685893.1, WP_031570712.1, WP_031566782.1, WP_031568478.1, WP_031564825.1, WP_031571640.1, WP_031568215.1, WP_037046467.1, WP_031564664.1, WP_031568209.1, WP_031568875.1, WP_037046668.1, WP_031570716.1, WP_031571635.1, WP_031571639.1, WP_031564929.1, WP_031568826.1, WP_031571733.1

Subsystem: Lipopolysaccharide Biosynthesis / Recycling